One subsystem of AGORA2 Bacteroides thetaiotaomicron ERR2221264, a genome-scale metabolic model of Bacteroides thetaiotaomicron ERR2221264, version 2.01: 18 reactions and 4 genes.

reaction | equation | compartment | EC | gene rule | PMID
Hydrolysis of L-alanyl-L-aspartate | L-alanyl-L-aspartate + Water <-> L-alanine + L-aspartate | cytosol | 3.4.11.23 | (ERR2221264.contigs.RAST.CDS.3931 or ERR2221264.contigs.RAST.CDS.2370) or (ERR2221264.contigs.RAST.CDS.1468 or ERR2221264.contigs.RAST.CDS.1532) | -
Hydrolysis of L-alanyl-L-glutamine | L-alanyl-L-glutamine + Water <-> L-alanine + L-glutamine | cytosol | 3.4.11.23 | (ERR2221264.contigs.RAST.CDS.2370 or ERR2221264.contigs.RAST.CDS.3931) or (ERR2221264.contigs.RAST.CDS.1468 or ERR2221264.contigs.RAST.CDS.1532) | -
Hydrolysis of L-alanyl-L-glutamate | L-alanyl-L-glutamate + Water <-> L-alanine + L-glutamate | cytosol | 3.4.11.23 | (ERR2221264.contigs.RAST.CDS.3931 or ERR2221264.contigs.RAST.CDS.2370) or (ERR2221264.contigs.RAST.CDS.1468 or ERR2221264.contigs.RAST.CDS.1532) | -
Hydrolysis of L-alanylglycine | L-alanylglycine + Water <-> L-alanine + Glycine | cytosol | 3.4.11.23 | (ERR2221264.contigs.RAST.CDS.2370 or ERR2221264.contigs.RAST.CDS.3931) or (ERR2221264.contigs.RAST.CDS.1468 or ERR2221264.contigs.RAST.CDS.1532) | -
Hydrolysis of L-alanyl-L-histidine | L-alanyl-L-histidine + Water <-> L-alanine + L-histidine | cytosol | 3.4.11.23 | (ERR2221264.contigs.RAST.CDS.3931 or ERR2221264.contigs.RAST.CDS.2370) or (ERR2221264.contigs.RAST.CDS.1468 or ERR2221264.contigs.RAST.CDS.1532) | -
Hydrolysis of L-alanyl-L-leucine | L-alanyl-L-leucine + Water <-> L-alanine + L-leucine | cytosol | 3.4.11.23 | (ERR2221264.contigs.RAST.CDS.2370 or ERR2221264.contigs.RAST.CDS.3931) or (ERR2221264.contigs.RAST.CDS.1532 or ERR2221264.contigs.RAST.CDS.1468) | -
Hydrolysis of L-alanyl-L-threonine | L-alanyl-L-threonine + Water <-> L-alanine + L-threonine | cytosol | 3.4.11.23 | (ERR2221264.contigs.RAST.CDS.2370 or ERR2221264.contigs.RAST.CDS.3931) or (ERR2221264.contigs.RAST.CDS.1468 or ERR2221264.contigs.RAST.CDS.1532) | -
Hydrolysis of L-methionyl-L-alanine | Water + L-methionyl-L-alanine <-> L-alanine + L-methionine | cytosol | 3.4.11.23 | (ERR2221264.contigs.RAST.CDS.2370 or ERR2221264.contigs.RAST.CDS.3931) or (ERR2221264.contigs.RAST.CDS.1468 or ERR2221264.contigs.RAST.CDS.1532) | -
Hydrolysis of Glycyl-L-methionine | Glycyl-L-methionine + Water <-> Glycine + L-methionine | cytosol | 3.4.11.23 | (ERR2221264.contigs.RAST.CDS.3931 or ERR2221264.contigs.RAST.CDS.2370) or (ERR2221264.contigs.RAST.CDS.1468 or ERR2221264.contigs.RAST.CDS.1532) | -
Hydrolysis of Glycyl-L-asparagine | Glycyl-L-asparagine + Water <-> L-asparagine + Glycine | cytosol | 3.4.11.23 | (ERR2221264.contigs.RAST.CDS.3931 or ERR2221264.contigs.RAST.CDS.2370) or (ERR2221264.contigs.RAST.CDS.1532 or ERR2221264.contigs.RAST.CDS.1468) | -
Hydrolysis of Glycyl-L-aspartate | Glycyl-L-aspartate + Water <-> L-aspartate + Glycine | cytosol | 3.4.11.23 | (ERR2221264.contigs.RAST.CDS.2370 or ERR2221264.contigs.RAST.CDS.3931) or (ERR2221264.contigs.RAST.CDS.1468 or ERR2221264.contigs.RAST.CDS.1532) | -
Hydrolysis of Glycyl-L-glutamine | Glycyl-L-glutamine + Water <-> L-glutamine + Glycine | cytosol | 3.4.11.23 | (ERR2221264.contigs.RAST.CDS.2370 or ERR2221264.contigs.RAST.CDS.3931) or (ERR2221264.contigs.RAST.CDS.1532 or ERR2221264.contigs.RAST.CDS.1468) | -
Hydrolysis of Glycyl-L-glutamate | Glycyl-L-glutamate + Water <-> L-glutamate + Glycine | cytosol | 3.4.11.23 | (ERR2221264.contigs.RAST.CDS.2370 or ERR2221264.contigs.RAST.CDS.3931) or (ERR2221264.contigs.RAST.CDS.1532 or ERR2221264.contigs.RAST.CDS.1468) | -
Hydrolysis of Glycylleucine | Glycylleucine + Water <-> Glycine + L-leucine | cytosol | 3.4.11.2 | (ERR2221264.contigs.RAST.CDS.2370 or ERR2221264.contigs.RAST.CDS.3931) or (ERR2221264.contigs.RAST.CDS.1532 or ERR2221264.contigs.RAST.CDS.1468) | -
Hydrolysis of Glycylphenylalanine | Glycylphenylalanine + Water <-> Glycine + L-phenylalanine | cytosol | 3.4.11.2 | (ERR2221264.contigs.RAST.CDS.3931 or ERR2221264.contigs.RAST.CDS.2370) or (ERR2221264.contigs.RAST.CDS.1532 or ERR2221264.contigs.RAST.CDS.1468) | -
Hydrolysis of Prolylglycine | Glycylproline + Water <-> Glycine + L-proline | cytosol | 3.4.13.18 | (ERR2221264.contigs.RAST.CDS.2370 or ERR2221264.contigs.RAST.CDS.3931) or (ERR2221264.contigs.RAST.CDS.1532 or ERR2221264.contigs.RAST.CDS.1468) | -
Hydrolysis of Glycyl-L-tyrosine | Glycyl-L-tyrosine + Water <-> Glycine + L-tyrosine | cytosol | 3.4.11.23 | (ERR2221264.contigs.RAST.CDS.3931 or ERR2221264.contigs.RAST.CDS.2370) or (ERR2221264.contigs.RAST.CDS.1532 or ERR2221264.contigs.RAST.CDS.1468) | -
Gly-Cys aminopeptidase | Gly-Cys + Water -> L-cysteine + Glycine | cytosol | - | (ERR2221264.contigs.RAST.CDS.3931 or ERR2221264.contigs.RAST.CDS.2370) or (ERR2221264.contigs.RAST.CDS.1468 or ERR2221264.contigs.RAST.CDS.1532) | -

Genes: ERR2221264.contigs.RAST.CDS.3931, ERR2221264.contigs.RAST.CDS.2370, ERR2221264.contigs.RAST.CDS.1468, ERR2221264.contigs.RAST.CDS.1532

Subsystem: Peptide metabolism